Carnitine metabolism in Anaeromicrobium sediminis

Class: Amine and polyamine metabolism. Proteins placed by automatic annotation (unreviewed entries).

Member: carnitine 3-dehydrogenase (EC 1.1.1.108). Genes: CCE28_11425 (A0A267MHR8)
  carnitine + NAD(+) = 3-dehydrocarnitine + NADH + H(+) [RHEA:19265]
